# Ribosome - Myroides sp. A21
KEGG pathway myr03010
Organism: Myroides sp. A21 (Prokaryotes > Bacteria > Bacteroidota > Myroides)
Genes are placed on KEGG's reference pathway by orthology. The organism may not use every step.
Class: Genetic Information Processing > Translation

Genes
rpsA (MYRA21_0335): Ribosomal protein S1 [K02945]
rpsB (MYRA21_0843): ribosomal protein S2 [K02967]
rpsC (MYRA21_0595): ribosomal protein S3, bacterial type [K02982]
rpsD (MYRA21_0577): ribosomal protein S4, bacterial/organelle type [K02986]
rpsE (MYRA21_0584): ribosomal protein S5, bacterial/organelle [K02988]
rpsF (MYRA21_0422): ribosomal protein S6 [K02990]
rpsG (MYRA21_0604): ribosomal protein S7, bacterial/organelle [K02992]
rpsH (MYRA21_0587): Ribosomal protein S8 [K02994]
rpsI (MYRA21_0842): ribosomal protein S9 [K02996]
rpsJ (MYRA21_0602): ribosomal protein S10, bacterial/organelle [K02946]
rpsK (MYRA21_0578): 30S ribosomal protein S11 [K02948]
rpsL (MYRA21_0605): ribosomal protein S12, bacterial/organelle [K02950]
rpsM (MYRA21_0579): 30S ribosomal protein S13 [K02952]
rpsN (MYRA21_0588): Ribosomal protein S14 [K02954]
rpsO (MYRA21_0773): ribosomal protein S15, bacterial/organelle [K02956]
rpsP (MYRA21_1485): ribosomal protein S16 [K02959]
rpsQ (MYRA21_0592): 30S ribosomal protein S17 [K02961]
rpsR (MYRA21_0421): ribosomal protein S18 [K02963]
rpsS (MYRA21_0597): ribosomal protein S19, bacterial/organelle [K02965]
rpsT (MYRA21_0530): ribosomal protein S20 [K02968]
rplA (MYRA21_0689): ribosomal protein L1, bacterial/chloroplast [K02863]
rplB (MYRA21_0598): ribosomal protein L2, bacterial/organellar [K02886]
rplC (MYRA21_0601): 50S ribosomal protein L3, bacterial [K02906]
rplD (MYRA21_0600): 50S ribosomal protein L4, bacterial/organelle [K02926]
rplE (MYRA21_0589): Ribosomal protein L5 [K02931]
rplF (MYRA21_0586): ribosomal protein L6, bacterial type [K02933]
rplL (MYRA21_0687): ribosomal protein L7/L12 [K02935]
rplI (MYRA21_0420): ribosomal protein L9 [K02939]
rplJ (MYRA21_0688): Ribosomal protein L10 [K02864]
rplK (MYRA21_0690): 50S ribosomal protein L11 [K02867]
rplM (MYRA21_0841): ribosomal protein L13 [K02871]
MYRA21_0591: ribosomal protein L14, bacterial/organelle [K02874]
rplO (MYRA21_0582): ribosomal protein L15, bacterial/organelle [K02876]
rplP (MYRA21_0594): ribosomal protein L16, bacterial/organelle [K02878]
rplQ (MYRA21_0575): ribosomal protein L17 [K02879]
rplR (MYRA21_0585): ribosomal protein L18, bacterial type [K02881]
rplS (MYRA21_2097): ribosomal protein L19, bacterial type [K02884]
rplT (MYRA21_2471): ribosomal protein L20 [K02887]
rplU (MYRA21_1673): ribosomal protein L21 [K02888]
rplV (MYRA21_0596): ribosomal protein L22, bacterial type [K02890]
rplW (MYRA21_0599): Ribosomal protein L23 [K02892]
rplX (MYRA21_0590): ribosomal protein L24, bacterial/organelle [K02895]
rplY (MYRA21_1041): ribosomal protein L25, Ctc-form [K02897]
rpmA (MYRA21_1672): ribosomal protein L27 [K02899]
rpmB (MYRA21_0484): ribosomal protein L28 [K02902]
rpmC (MYRA21_0593): ribosomal protein L29 [K02904]
rpmD (MYRA21_0583): ribosomal protein L30, bacterial/organelle [K02907]
rpmE (MYRA21_0240): ribosomal protein L31 [K02909]
rpmF (MYRA21_1402): ribosomal protein L32 [K02911]
rpmG (MYRA21_0483): ribosomal protein L33, bacterial type [K02913]
rpmH (MYRA21_2136): ribosomal protein L34, bacterial type [K02914]
rpmI (MYRA21_2470): ribosomal protein L35 [K02916]
MYRA21_0343: 16S ribosomal RNA [K01977]
MYRA21_0349: 16S ribosomal RNA [K01977]
MYRA21_0556: 16S ribosomal RNA [K01977]
MYRA21_0562: 16S ribosomal RNA [K01977]
MYRA21_1052: 16S ribosomal RNA [K01977]
MYRA21_1058: 16S ribosomal RNA [K01977]
MYRA21_1927: 16S ribosomal RNA [K01977]
MYRA21_2363: 16S ribosomal RNA [K01977]
MYRA21_0339: 23S ribosomal RNA [K01980]
MYRA21_0345: 23S ribosomal RNA [K01980]
MYRA21_0552: 23S ribosomal RNA [K01980]
MYRA21_0558: 23S ribosomal RNA [K01980]
MYRA21_1048: 23S ribosomal RNA [K01980]
MYRA21_1054: 23S ribosomal RNA [K01980]
MYRA21_1930: 23S ribosomal RNA [K01980]
MYRA21_2366: 23S ribosomal RNA [K01980]
MYRA21_0338: 5S ribosomal RNA [K01985]
MYRA21_0344: 5S ribosomal RNA [K01985]
MYRA21_0551: 5S ribosomal RNA [K01985]
MYRA21_0557: 5S ribosomal RNA [K01985]
MYRA21_1047: 5S ribosomal RNA [K01985]
MYRA21_1053: 5S ribosomal RNA [K01985]
MYRA21_1932: 5S ribosomal RNA [K01985]
MYRA21_2368: 5S ribosomal RNA [K01985]
